AGORA2 Enterococcus phoeniculicola ATCC BAA 412: Alanine and aspartate metabolism
Organism: Enterococcus phoeniculicola ATCC BAA 412
11 reactions and 13 genes.

reaction | equation | compartment | EC | gene rule | PMID
AGTi: Alanine glyoxylate aminotransferase (irreversible) | L-alanine + glyoxylate → Glycine + Pyruvate | cytosol | 2.6.1.44 | g.30366.CDS.496 and g.30366.CDS.496 | -
ALAD_R: Alanine dehydrogenase (EC 1.4.1.1) | L-alanine + H2O + NAD+ ⇌ H+ + NADH + Ammonium + Pyruvate | cytosol | 1.4.1.1 | g.30366.CDS.2413 | -
ALAR: Alanine Racemase | L-alanine ⇌ D-alanine | cytosol | 5.1.1.1 | 1158610.4.618.peg | -
ALAALA: D-alanine--D-alanine ligase (EC 6.3.2.4) | 2 D-alanine + ATP → ADP + D-Alanyl-D-alanine + H+ + phosphate | cytosol | 6.3.2.4 | - | -
NACASPAH: N-Acetyl-L-Aspartate Amidohydrolase | N-acetyl-L-aspartate(2-) + H2O → Acetate + L-aspartate | cytosol | 3.5.1.15 | g.30366.CDS.9 | -
ARGSS: Argininosuccinate Synthase | L-aspartate + ATP + L-citrulline → AMP + N(omega)-(L-Arginino)succinate + H+ + Diphosphate | cytosol | 6.3.4.5 | 1158610.4.3541_23.peg | -
ARGSL: Argininosuccinate Lyase | N(omega)-(L-Arginino)succinate ⇌ L-arginine + Fumarate | cytosol | 4.3.2.1 | 1158610.4.1713_25.peg or 1158610.4.3540_26.peg | -
ASNS1: Asparagine Synthase (Glutamine-Hydrolysing) | L-aspartate + ATP + L-glutamine + H2O → AMP + L-asparagine + L-glutamate + H+ + Diphosphate | cytosol | 6.3.5.4 | 1158610.4.1387_11.peg | -
r0127: L-Asparagine Amidohydrolase / Cyanoamino Acid Metabolism / Nitrogen Metabolism Ec:3.5.1.1 Ec:3.5.1.38 | L-asparagine + H2O → L-aspartate + Ammonium | cytosol | 3.5.1.38 | 1158610.4.2881_15.peg | -
ASPT: L-aspartase | L-aspartate → Fumarate + Ammonium | cytosol | 4.3.1.1 | 1158610.3.peg.271 | -
ASPTA: Aspartate Transaminase | 2-Oxoglutarate + L-aspartate ⇌ L-glutamate + Oxaloacetate | cytosol | 2.6.1.1 | 1158610.4.1175.peg or 1158610.4.1691.peg or 1158610.4.2070.peg | -

Genes: g.30366.CDS.496, g.30366.CDS.2413, 1158610.4.618.peg, 1158610.4.1713_25.peg, 1158610.4.3540_26.peg, 1158610.4.3541_23.peg, 1158610.4.1387_11.peg, 1158610.3.peg.271, 1158610.4.1175.peg, 1158610.4.1691.peg, 1158610.4.2070.peg, g.30366.CDS.9, 1158610.4.2881_15.peg